One subsystem of Path2Models BMID000000141814, a genome-scale metabolic model of Trypanosoma brucei brucei (strain 927/4 GUTat10.1): 13 reactions and 1 gene.
The model assigns no subsystems; reactions are grouped by the KEGG pathway of their KEGG reaction, so a group may be only a fragment of its pathway. Arrows are two-way because the pipeline did not curate directions.

reaction | equation | compartment | EC | gene rule | PMID
2-Hydroxybutane-1,2,4-tricarboxylate hydro-lyase | H2O + but-1-ene-1,2,4-tricarboxylate <=> (2R)-homocitrate | intracellular | 4.2.1.114, 4.2.1.36, 4.2.1.79 | Tb10_61_2880 | -
UDP-N-acetylmuramoyl-L-alanyl-D-glutamyl-meso-2,6-diaminoheptanedioate:D-alanyl-D-alanine ligase(ADP-forming) | H(+) + UDP-N-acetylmuramoyl-L-alanyl-D-glutamyl-6-carboxy-L-lysyl-D-alanyl-D-alanine + ADP + phosphate <=> UDP-N-acetylmuramoyl-L-alanyl-D-gamma-glutamyl-meso-2,6-diaminoheptanedioate(4-) + ATP + D-alanyl-D-alanine | intracellular | 6.3.2.10, 6.3.2.15 | - | -
UDP-N-acetylmuramoyl-L-alanyl-D-glutamate:(L)-meso-2,6-diaminoheptanedioate gamma-ligase (ADP-forming) | H(+) + UDP-N-acetylmuramoyl-L-alanyl-D-gamma-glutamyl-meso-2,6-diaminoheptanedioate(4-) + ADP + phosphate <=> ATP + meso-2,6-diaminopimelic acid dizwitterion + UDP-N-acetylmuramoyl-L-alanyl-D-glutamate(4-) | intracellular | 6.3.2.13 | - | -
meso-2,6-diaminoheptanedioate carboxy-lyase (L-lysine-forming) | H(+) + meso-2,6-diaminopimelic acid dizwitterion <=> CO(2) + L-lysinium(1+) | intracellular | 4.1.1.20 | - | -
LL-2,6-Diaminoheptanedioate 2-epimerase | (2S,6S)-2,6-diaminopimelic acid dizwitterion <=> meso-2,6-diaminopimelic acid dizwitterion | intracellular | 5.1.1.7 | - | -
2,3,4,5-Tetrahydrodipicolinate:NADP+ oxidoreductase | H(+) + NADPH + (S)-2,3-dihydrodipicolinate <=> (S)-2,3,4,5-tetrahydrodipicolinate(2-) + NADP(+) | intracellular | 1.3.1.26 | - | -
L-homoserine:NADP+ oxidoreductase | H(+) + L-aspartate 4-semialdehyde + NADPH <=> L-homoserine zwitterion + NADP(+) | intracellular | 1.1.1.3 | - | -
L-Aspartate-4-semialdehyde:NADP+ oxidoreductase (phosphorylating) | H(+) + 4-phosphonato-L-aspartic acid(2-) + NADPH <=> L-aspartate 4-semialdehyde + NADP(+) + phosphate | intracellular | 1.2.1.11 | - | -
L-aspartate-4-semialdehyde hydro-lyase [adding pyruvate and cyclizing; (2S,4S)-4-hydroxy-2,3,4,5-tetrahydrodipicolinate-forming] | pyruvate + L-aspartate 4-semialdehyde <=> H(+) + H2O + (4S)-4-hydroxy-2,3,4,5-tetrahydro-(2S)-dipicolinate | intracellular | 4.3.3.-, 4.3.3.7 | - | -
LL-2,6-diaminoheptanedioate:2-oxoglutarate aminotransferase | H(+) + H2O + (S)-2,3,4,5-tetrahydrodipicolinate(2-) + L-glutamate <=> 2-oxoglutarate + (2S,6S)-2,6-diaminopimelic acid dizwitterion | intracellular | 2.6.1.83 | - | -
N-Succinyl-LL-2,6-diaminoheptanedioate amidohydrolase | succinate(2-) + (2S,6S)-2,6-diaminopimelic acid dizwitterion <=> N-(3-carboxylatopropionyl)-LL-2,6-diaminopimelate(2-) + H2O | intracellular | 3.5.1.18 | - | -
N-Succinyl-L-2,6-diaminoheptanedioate:2-oxoglutarate amino-transferase | L-2-succinylamino-6-oxoheptanedioate(3-) + L-glutamate <=> N-(3-carboxylatopropionyl)-LL-2,6-diaminopimelate(2-) + 2-oxoglutarate | intracellular | 2.6.1.17 | - | -
ATP:L-aspartate 4-phosphotransferase | ATP + L-aspartate(1-) <=> 4-phosphonato-L-aspartic acid(2-) + ADP | intracellular | 2.7.2.4 | - | -

Subsystem: Lysine biosynthesis